Redox homeostasis > enzymatic reactive oxygen scavenging > superoxide dismutase activities > iron superoxide dismutase (FSD)
Musa acuminata, MapMan bin assignment (PLAZA 5.0)

Identifier: 10.2.1.1
Parent bin: Redox homeostasis > enzymatic reactive oxygen scavenging > superoxide dismutase activities

Genes assigned to this bin (3):
- Ma10_g27120
- Ma10_g27140
- Ma11_g21880
